# Protein modification > cysteine disulfide formation > chloroplast

Organism: Setaria italica
Source: MapMan bin assignment (PLAZA 5.0)

Protein modification > cysteine disulfide formation > chloroplast > thiol-disulfide oxidoreductase (LTO1) (1):
Seita.9G552200

Protein modification > cysteine disulfide formation > chloroplast > protein disulfide isomerase (LQY1) (1):
Seita.1G118300

Protein modification > cysteine disulfide formation > chloroplast > protein disulfide isomerase (SCO2/CYO1) (1):
- Seita.2G230900

Identifier: 18.12.2
Parent bin: Protein modification > cysteine disulfide formation
Child terms with annotated genes: Protein modification > cysteine disulfide formation > chloroplast > thiol-disulfide oxidoreductase (LTO1) (1); Protein modification > cysteine disulfide formation > chloroplast > protein disulfide isomerase (LQY1) (1); Protein modification > cysteine disulfide formation > chloroplast > protein disulfide isomerase (SCO2/CYO1) (1)
